# Phosphotransferase system (PTS) - Caproicibacterium amylolyticum
KEGG pathway caml02060
Organism: Caproicibacterium amylolyticum (Prokaryotes > Bacteria > Clostridia > Caproicibacterium)
The steps and any description are KEGG's general ones. This genome's genes are matched to them by orthology.
Class: Environmental Information Processing > Membrane transport

[Interactions and regulation (reference wiring, genes placed by orthology)]
- ptsP activates H6X83_08265 [ptsH] group (H6X83_08265 [ptsH], H6X83_09295 [ptsH], H6X83_00410 [ptsH], H6X83_03720 [ptsH], H6X83_07260 [ptsH]) by phosphorylation.
- H6X83_08265 [ptsH] group activates H6X83_00420 [crr], H6X83_00400 [scrA] and H6X83_09300 [ptsG] by phosphorylation.
- H6X83_00420 [crr] is linked to D-Glucose 6-phosphate (relation type not given).
- H6X83_09300 [ptsG] is linked to D-Glucose 6-phosphate (relation type not given).
- H6X83_00420 [crr] is linked to Maltose 6'-phosphate/D-Glucose 6-phosphate (relation type not given).
- H6X83_00400 [scrA] is linked to Sucrose 6-phosphate (relation type not given).
- H6X83_00420 [crr] is linked to Arbutin 6-phosphate/Salicin 6-phosphate/6-Phospho-beta-D-glucosyl-(1,4)-D-glucose (relation type not given).
- H6X83_00420 [crr] is linked to N-Acetylmuramic acid 6-phosphate (relation type not given).
- H6X83_00420 [crr] is linked to alpha,alpha'-Trehalose 6-phosphate (relation type not given).
- D-Glucose is linked to H6X83_00420 [crr] (relation type not given).
- pfkB is linked to beta-D-Fructose 1,6-bisphosphate (relation type not given).
- Maltose/D-Glucose is linked to H6X83_00420 [crr] (relation type not given).
- D-Glucose/D-Glucoside is linked to H6X83_09300 [ptsG] (relation type not given).
- Sucrose is linked to H6X83_00400 [scrA] (relation type not given).
- Arbutin/Salicin/Cellobiose is linked to H6X83_00420 [crr] (relation type not given).
- alpha,alpha-Trehalose is linked to H6X83_00420 [crr] (relation type not given).
- N-Acetylmuramate is linked to H6X83_00420 [crr] (relation type not given).

[Genes]
- ptsP (H6X83_09290): phosphoenolpyruvate--protein phosphotransferase [K08483; EC 2.7.3.9]
- ptsP (H6X83_00415): phosphoenolpyruvate--protein phosphotransferase [K08483; EC 2.7.3.9]
- H6X83_08265: HPr family phosphocarrier protein [K02784]
- H6X83_09295: HPr family phosphocarrier protein [K02784]
- H6X83_00410: HPr family phosphocarrier protein [K02784]
- H6X83_03720: HPr family phosphocarrier protein [K02784]
- H6X83_07260: HPr family phosphocarrier protein [K02784]
- H6X83_09300: PTS transporter subunit EIIC [K20118; EC 2.7.1.199]
- H6X83_00420: PTS glucose transporter subunit IIA [K02777; EC 2.7.1.-]
- H6X83_00400: PTS transporter subunit EIIC [K02810; EC 2.7.1.211]
- pfkB (H6X83_01555): 1-phosphofructokinase [K00882; EC 2.7.1.56]
